Pyridoxine 5'-phosphate biosynthesis in Borborobacter arsenicus

Class: Cofactor biosynthesis. Proteins placed by automatic annotation (unreviewed entries).

Sub-pathway: pyridoxine 5'-phosphate from D-erythrose 4-phosphate
Step 4 of 5: 4-hydroxythreonine-4-phosphate dehydrogenase (EC 1.1.1.262). Genes: pdxA (EET67_18000, A0A432V2X3)
  4-(phosphooxy)-L-threonine + NAD(+) = 3-amino-2-oxopropyl phosphate + CO2 + NADH [RHEA:32275]
Step 5 of 5: pyridoxine 5'-phosphate synthase (EC 2.6.99.2). Genes: pdxJ (EET67_02255, A0A432VC34)
  3-amino-2-oxopropyl phosphate + 1-deoxy-D-xylulose 5-phosphate = pyridoxine 5'-phosphate + phosphate + 2 H2O + H(+) [RHEA:15265]
